Organism: Opitutus terrae PB90-1, genome GCF_000019965.1 (Verrucomicrobiota); 1 of 6 orthologous groups of one pathway present.

- RnfC, Na+-translocating ferredoxin:NAD+ oxidoreductase  RNF, RnfC subunit (COG4656; EC 7.2.1.2): OTER_RS10395 (WP_012374875.1, 441 aa)
  2 reduced [2Fe-2S]-[ferredoxin] + Na(+)(in) + NAD(+) + H(+) = 2 oxidized [2Fe-2S]-[ferredoxin] + Na(+)(out) + NADH
Not found in this genome: RnfA (COG4657), RnfB (COG2878), RnfD (COG4658), RnfE (COG4660), RnfG (COG4659)

Pathway or system: Na+-translocating Fd:NADH oxidoreductase.
